Lipopolysaccharide biosynthesis in Chryseobacterium aquaticum

Class: Bacterial outer membrane biogenesis. Proteins placed by automatic annotation (unreviewed entries).

Member: 3-deoxy-8-phosphooctulonate synthase (EC 2.5.1.55). Genes: AR438_08780 (A0A0Q3K7S4)
  D-arabinose 5-phosphate + phosphoenolpyruvate + H2O = 3-deoxy-alpha-D-manno-2-octulosonate-8-phosphate + phosphate [RHEA:14053]
